Organism: Urechidicola croceus. Proteins placed by automatic annotation (unreviewed entries).

Sub-pathway: L-homocysteine from S-adenosyl-L-homocysteine
Step 1 of 1: adenosylhomocysteinase (EC 3.13.2.1). Genes: ahcY (LPB138_12825, A0A1D8PA94)
  S-adenosyl-L-homocysteine + H2O = L-homocysteine + adenosine [RHEA:21708]

Pathway: L-homocysteine biosynthesis (amino-acid biosynthesis) in Urechidicola croceus.
